EMBL GEMs Methylocapsa aurea KYG T: Citric Acid Cycle
Organism: Methylocapsa aurea KYG T
10 reactions and 12 genes.
The model file names no subsystems; reactions are grouped by the subsystem or pathway that their identifiers have in BiGG, VMH, KEGG or MetaCyc, so a group may be only a fragment of its pathway.

reaction | equation | compartment | EC | gene rule | PMID
Oxoglutarate dehydrogenase (dihydrolipoamide S-succinyltransferase) | Coenzyme A + S Succinyldihydrolipoamide -> Succinyl-CoA + Dihydrolipoamide | cytosol | 2.3.1.61 | WP_036263975.1 | -
Succinyl-CoA synthetase (ADP-forming) | ATP + Coenzyme A + Succinate <-> ADP + Phosphate + Succinyl-CoA | cytosol | 6.2.1.5 | (WP_036260468.1 and WP_036263502.1) or (WP_036263502.1 and WP_036263504.1) | -
Fumarase | Fumarate + H2O <-> L-Malate | cytosol | 4.2.1.2 | WP_036260075.1 or WP_084572599.1 | -
Malate dehydrogenase | L-Malate + Nicotinamide adenine dinucleotide <-> H+ + Nicotinamide adenine dinucleotide - reduced + Oxaloacetate | cytosol | 1.1.1.37 | WP_036263500.1 | -
Citrate synthase | Acetyl-CoA + H2O + Oxaloacetate -> Citrate + Coenzyme A + H+ | cytosol | 2.3.3.3 | WP_036260531.1 | -
Aconitase | Citrate <-> Isocitrate | cytosol | 4.2.1.3 | WP_036263414.1 | -
Aconitase (half-reaction B, Isocitrate hydro-lyase) | Cis-Aconitate + H2O <-> Isocitrate | cytosol | 4.2.1.3 | WP_036263414.1 | -
Isocitrate dehydrogenase (NADP) | Isocitrate + Nicotinamide adenine dinucleotide phosphate <-> 2-Oxoglutarate + CO2 + Nicotinamide adenine dinucleotide phosphate - reduced | cytosol | 1.1.1.42 | WP_036264217.1 | -
2-Oxogluterate dehydrogenase | 2-Oxoglutarate + Coenzyme A + Nicotinamide adenine dinucleotide -> CO2 + Nicotinamide adenine dinucleotide - reduced + Succinyl-CoA | cytosol | 2.3.1.61 | WP_036263975.1 and WP_051953516.1 and WP_084572998.1 | -
Aconitase (half-reaction A, Citrate hydro-lyase) | Citrate <-> Cis-Aconitate + H2O | cytosol | 4.2.1.3 | WP_036263414.1 | -

Genes: WP_036263414.1, WP_036263975.1, WP_051953516.1, WP_084572998.1, WP_036260531.1, WP_036260075.1, WP_084572599.1, WP_036264217.1, WP_036263500.1, WP_036260468.1, WP_036263502.1, WP_036263504.1